# Homologous recombination - Kribbella sp. CA-293567
KEGG pathway kri03440
Organism: Kribbella sp. CA-293567 (Prokaryotes > Bacteria > Actinomycetota > Kribbella)
Genes are placed on KEGG's reference pathway by orthology. The organism may not use every step.
Only part of this genome's gene assignments is listed here.
Class: Genetic Information Processing > Replication and repair

Homologous recombination (HR) is essential for the accurate repair of DNA double-strand breaks (DSBs), potentially lethal lesions. HR takes place in the late S-G2 phase of the cell cycle and involves the generation of a single-stranded region of DNA, followed by strand invasion, formation of a Holliday junction, DNA synthesis using the intact strand as a template, branch migration and resolution. It is investigated that RecA/Rad51 family proteins play a central role. The breast cancer susceptibility protein Brca2 and the RecQ helicase BLM (Bloom syndrome mutated) are tumor suppressors that maintain genome integrity, at least in part, through HR.

Genes
- ruvC (OX958_14630): crossover junction endodeoxyribonuclease RuvC [K01159; EC 3.1.21.10]
- dnaB (OX958_02125): replicative DNA helicase [K02314; EC 5.6.2.3]
- dnaG (OX958_24060): DNA primase [K02316; EC 2.7.7.101]
- polA (OX958_20630): DNA polymerase I [K02335; EC 2.7.7.7]
- dnaE (OX958_21585): DNA polymerase III subunit alpha [K02337; EC 2.7.7.7]
- dnaN (OX958_01570): DNA polymerase III subunit beta [K02338; EC 2.7.7.7]
- dnaN (OX958_04995): DNA polymerase III subunit beta [K02338; EC 2.7.7.7]
- holA (OX958_24765): DNA polymerase III subunit delta [K02340; EC 2.7.7.7]
- ruvB (OX958_14640): holliday junction DNA helicase RuvB [K03551; EC 5.6.2.4]
- recA (OX958_21055): recombination protein RecA [K03553]
- recD (OX958_15895): exodeoxyribonuclease V alpha subunit [K03581; EC 3.1.11.5]
- recC (OX958_15905): exodeoxyribonuclease V gamma subunit [K03583; EC 3.1.11.5]
- recO (OX958_24355): DNA repair protein RecO (recombination protein O) [K03584]
- recF (OX958_01560): DNA replication and repair protein RecF [K03629]
- recN (OX958_11165): DNA repair protein RecN (Recombination protein N) [K03631]
- OX958_19225: DEAD/DEAH box helicase [K03654; EC 5.6.2.4]
- recG (OX958_12765): ATP-dependent DNA helicase RecG [K03655; EC 5.6.2.4]
- OX958_09750: ATP-dependent DNA helicase [K03657; EC 5.6.2.4]
